Path2Models BMID000000141456: Biotin metabolism
Organism: Aspergillus clavatus (strain ATCC 1007 / CBS 513.65 / DSM 816 / NCTC 3887 / NRRL 1)
10 reactions and 11 genes.
The model assigns no subsystems; reactions are grouped by the KEGG pathway of their KEGG reaction, so a group may be only a fragment of its pathway. Arrows are two-way because the pipeline did not curate directions.

1. Biotinyl-5'-AMP:apo-[carboxylase] ligase (AMP-forming) (MNXR48741_i), EC 6.3.4.10, 6.3.4.11, 6.3.4.15, 6.3.4.9
   H(+) + AMP + Holo-[carboxylase] <-> biotinyl-5'-AMP + Apo-[carboxylase]  (intracellular)
   Genes: ACLA_081340

2. biotin:CoA ligase (AMP-forming) (MNXR934_i), EC 6.2.1.11, 6.3.4.10, 6.3.4.11, 6.3.4.15, 6.3.4.9
   H(+) + ATP + biotin <-> diphosphate(3-) + biotinyl-5'-AMP  (intracellular)
   Genes: ACLA_081340

3. dethiobiotin:sulfur sulfurtransferase (MNXR59220_i), EC 2.8.1.6
   2 H(+) + dethiobiotin(1-) + 2 S-adenosyl-L-methionine + 2 e(-) + a sulfur acceptor <-> biotin + 2 5'-deoxyadenosine + 2 L-methionine zwitterion  (intracellular)
   Genes: ACLA_096930

4. 3-hydroxyglutaryl-[acp]-methyl-ester:NADP+ oxidoreductase (MNXR61368_i), EC 1.1.1.100
   H(+) + NADPH + 3-Ketoglutaryl-[acp] methyl ester <-> NADP(+) + 3-Hydroxyglutaryl-[acp] methyl ester  (intracellular)
   Genes: ACLA_006690 or ACLA_021040 or ACLA_038440 or ACLA_043650 or arp2

5. 3-hydroxypimeloyl-[acp]-methyl-ester:NADP+ oxidoreductase (MNXR61372_i), EC 1.1.1.100
   H(+) + NADPH + 3-Ketopimeloyl-[acp] methyl ester <-> NADP(+) + 3-Hydroxypimeloyl-[acp] methyl ester  (intracellular)
   Genes: ACLA_006690 or ACLA_021040 or ACLA_038440 or ACLA_043650 or arp2

6. S-Adenosyl-L-methionine:8-amino-7-oxononanoate aminotransferase (MNXR700_i), EC 2.6.1.62
   8-amino-7-oxononanoic acid zwitterion + S-adenosyl-L-methionine <-> 7,8-diaminononanoate cation + S-adenosyl-4-methylthio-2-oxobutanoate  (intracellular)
   Genes: bioDA

7. 6-Carboxyhexanoyl-CoA:L-alanine C-carboxyhexanoyltransferase (decarboxylating) (MNXR733_i), EC 2.3.1.47
   H(+) + L-alanine zwitterion + pimeloyl-CoA(5-) <-> 8-amino-7-oxononanoic acid zwitterion + CoA + CO(2)  (intracellular)
   Genes: ACLA_032410 or ACLA_096910

8. RXN-11484.c (MNXR61376_i), EC 2.3.1.47
   8-amino-7-oxononanoic acid zwitterion + CO(2) + holo-[acyl-carrier protein] <-> Pimelyl-[acyl-carrier protein] + L-alanine zwitterion  (intracellular)
   Genes: ACLA_032410 or ACLA_096910

9. glutaryl-[acp]-methyl-ester:malonyl-[acyl-carrier protein] C-acyltransferase (decarboxylating) (MNXR61371_i), EC 2.3.1.179, 2.3.1.41
   CO(2) + holo-[acyl-carrier protein] + 3-Ketopimeloyl-[acp] methyl ester <-> carboxyacetyl-[acyl-carrier protein] + Glutaryl-[acp] methyl ester  (intracellular)
   Genes: ACLA_068580

10. malonyl-[acyl-carrier protein]-methyl-ester:malonyl-[acyl-carrier protein] C-acyltransferase (MNXR61367_i), EC 2.3.1.179, 2.3.1.41
   CO(2) + holo-[acyl-carrier protein] + 3-Ketoglutaryl-[acp] methyl ester <-> carboxyacetyl-[acyl-carrier protein] + Malonyl-[acp] methyl ester  (intracellular)
   Genes: ACLA_068580